Porphyrin metabolism - Mesotoga infera
KEGG pathway minf00860
Organism: Mesotoga infera (Prokaryotes > Bacteria > Thermotogota > Mesotoga)
Projected from a reference pathway through KEGG orthologs, so not all of it need apply to this organism.
Class: Metabolism > Metabolism of cofactors and vitamins

Porphyrins are a group of chemical compounds with the backbone ring structure consisting of four linked pyrrole units. Metal complexes of porphyrins, as well as those of corrinoids with the one-carbon shorter ring structure, play important biological roles. They include iron-containing heme, magnesium-containing chlorophyll, nickel-containing coenzyme F430 and cobalt-containing cobamide (such as vitamin B12 coenzyme) as shown in this map.

Reactions:
Uroporphyrinogen III => Coproporphyrinogen III. Uroporphyrinogen III <=> Coproporphyrinogen III + 4 CO2 (R03197, EC 4.1.1.37). Catalysed by uroporphyrinogen decarboxylase: MESINF_0660, MESINF_1358, MESINF_2129, MESINF_2478, MESINF_2753.
Protoporphyrinogen IX => Protoporphyrin. Protoporphyrinogen IX + 3 Quinone <=> Protoporphyrin + 3 Hydroquinone (R09489, EC 1.3.5.3). Catalysed by menaquinone-dependent protoporphyrinogen oxidase: MESINF_0631, MESINF_2791.
Cob(II)yrinate a,c diamide => Adenosyl cobyrinate a,c diamide. 2 ATP + 2 Cob(II)yrinate a,c diamide + [Reduced NADPH---hemoprotein reductase] <=> 2 Triphosphate + 2 Adenosyl cobyrinate a,c diamide + [Oxidized NADPH---hemoprotein reductase] (R12184, EC 2.5.1.17). Catalysed by cob(I)alamin adenosyltransferase: MESINF_2351; cob(I)alamin adenosyltransferase: MESINF_2667.
Cob(I)yrinate a,c diamide => Adenosyl cobyrinate a,c diamide. Cob(I)yrinate a,c diamide + ATP <=> Adenosyl cobyrinate a,c diamide + Triphosphate (R05220, EC 2.5.1.17). Catalysed by cob(I)alamin adenosyltransferase: MESINF_2351; cob(I)alamin adenosyltransferase: MESINF_2667.
Uroporphyrinogen I => Coproporphyrinogen I. Uroporphyrinogen I <=> Coproporphyrinogen I + 4 CO2 (R04972, EC 4.1.1.37). Catalysed by uroporphyrinogen decarboxylase: MESINF_0660, MESINF_1358, MESINF_2129, MESINF_2478, MESINF_2753.
Cob(I)alamin => Cobamide coenzyme. ATP + Cob(I)alamin <=> Triphosphate + Cobamide coenzyme (R01492, EC 2.5.1.17). Catalysed by cob(I)alamin adenosyltransferase: MESINF_2351; cob(I)alamin adenosyltransferase: MESINF_2667.
Cobinamide => Adenosyl cobinamide. ATP + Cobinamide <=> Triphosphate + Adenosyl cobinamide (R07268, EC 2.5.1.17). Catalysed by cob(I)alamin adenosyltransferase: MESINF_2351; cob(I)alamin adenosyltransferase: MESINF_2667.
